# SLIT1
Organism: Ovis aries

Receptors in cell-cell communication lists:
1. GPC1: listed by ConnectomeDB2025; inferred from the human pair; PMID 10364234
2. PLXNA1: listed by ConnectomeDB2025; inferred from the human pair; PMID 25485759
3. ROBO1: listed by ConnectomeDB2025; inferred from the human pair; PMID 10433822, 24560577
4. ROBO2: listed by ConnectomeDB2025; inferred from the human pair; PMID 30547091